MapMan bin: Carbohydrate metabolism > starch metabolism > biosynthesis
Species: Olea europaea
Database: MapMan bin assignment (PLAZA 5.0)
Identifier: 3.2.2
Parent bin: Carbohydrate metabolism > starch metabolism
Child terms with annotated genes: Carbohydrate metabolism > starch metabolism > biosynthesis > plastidial phosphoglucose isomerase (1); Carbohydrate metabolism > starch metabolism > biosynthesis > ADP-glucose pyrophosphorylase (5); Carbohydrate metabolism > starch metabolism > biosynthesis > starch synthase activities (11); Carbohydrate metabolism > starch metabolism > biosynthesis > starch branching enzyme (2); Carbohydrate metabolism > starch metabolism > biosynthesis > ISA1-ISA2 isoamylase-type starch debranching complex (1)

Carbohydrate metabolism > starch metabolism > biosynthesis > plastidial phosphoglucose isomerase (1):
Oeu016836.1

Carbohydrate metabolism > starch metabolism > biosynthesis > ADP-glucose pyrophosphorylase (5):
- Oeu059242.2
- Oeu017921.2
- Oeu016933.1
- Oeu061215.1
- Oeu030326.1

Carbohydrate metabolism > starch metabolism > biosynthesis > starch synthase activities (11):
Oeu015751.1, Oeu021506.1, Oeu027855.1, Oeu027856.1, Oeu039526.1, Oeu042856.2, Oeu050986.2, Oeu051208.1, Oeu051893.1, Oeu054738.1, Oeu060989.2

Carbohydrate metabolism > starch metabolism > biosynthesis > starch branching enzyme (2):
Oeu003486.1, Oeu009904.4

Carbohydrate metabolism > starch metabolism > biosynthesis > ISA1-ISA2 isoamylase-type starch debranching complex (1):
Oeu000145.1
